Glycerophospholipid metabolism in Vulgatibacter incomptus DSM 27710
Subsystem of EMBL GEMs Vulgatibacter incomptus DSM 27710, a genome-scale metabolic model of Vulgatibacter incomptus DSM 27710. It holds 127 reactions and 24 genes.
The model file names no subsystems; reactions are grouped by the subsystem or pathway that their identifiers have in BiGG, VMH, KEGG or MetaCyc, so a group may be only a fragment of its pathway.

1. Acyl-(acyl carrier protein):phosphate acyltransferase (C12:0)
   Dodecanoyl-ACP (n-C12:0ACP) + H+ + Phosphate → Acyl carrier protein + Dodecanoly-phosphate (n-C12:0)  (cytosol)
   Genes: WP_050725587.1

2. Acylphosphatase (C12:0)
   Dodecanoly-phosphate (n-C12:0) + H2O → Dodecanoate (n-C12:0) + 2 H+ + Phosphate  (cytosol)
   Genes: WP_050725719.1

3. 2-acyl-glycerophospho-ethanolamine acyltransferase (n-C12:0)
   2-Acyl-sn-glycero-3-phosphoethanolamine (n-C12:0) + ATP + Dodecanoate (n-C12:0) → AMP + Phosphatidylethanolamine (didodecanoyl, n-C12:0) + Diphosphate  (cytosol)
   Genes: WP_050727278.1 or WP_082343310.1

4. Acyl-(acyl carrier protein):phosphate acyltransferase (C14:0)
   H+ + Myristoyl-ACP (n-C14:0ACP) + Phosphate → Acyl carrier protein + Tetradecanoyl-phosphate (n-C14:0)  (cytosol)
   Genes: WP_050725587.1

5. Acylphosphatase (C14:0)
   H2O + Tetradecanoyl-phosphate (n-C14:0) → 2 H+ + Phosphate + Tetradecanoate (n-C14:0)  (cytosol)
   Genes: WP_050725719.1

6. 2-acyl-glycerophospho-ethanolamine acyltransferase (n-C14:0)
   2-Acyl-sn-glycero-3-phosphoethanolamine (n-C14:0) + ATP + Tetradecanoate (n-C14:0) → AMP + Phosphatidylethanolamine (ditetradecanoyl, n-C14:0) + Diphosphate  (cytosol)
   Genes: WP_050727278.1 or WP_082343310.1

7. Acyl-(acyl carrier protein):phosphate acyltransferase (C14:1)
   H+ + Phosphate + Cis-tetradec-7-enoyl-[acyl-carrier protein] (n-C14:1) → Acyl carrier protein + Tetradecanoyl-phosphate (n-C14:1)  (cytosol)
   Genes: WP_050725587.1

8. Acylphosphatase (C14:1)
   H2O + Tetradecanoyl-phosphate (n-C14:1) → 2 H+ + Phosphate + Tetradecenoate (n-C14:1)  (cytosol)
   Genes: WP_050725719.1

9. 2-acyl-glycerophospho-ethanolamine acyltransferase (n-C14:1)
   2-Acyl-sn-glycero-3-phosphoethanolamine (n-C14:1) + ATP + Tetradecenoate (n-C14:1) → AMP + Phosphatidylethanolamine (ditetradec-7-enoyl, n-C14:1) + Diphosphate  (cytosol)
   Genes: WP_050727278.1 or WP_082343310.1

10. Acyl-(acyl carrier protein):phosphate acyltransferase (C16:0)
   H+ + Palmitoyl-ACP (n-C16:0ACP) + Phosphate → Acyl carrier protein + Hexadecanoyl-phosphate (n-C16:0)  (cytosol)
   Genes: WP_050725587.1

11. Acylphosphatase (C16:0)
   H2O + Hexadecanoyl-phosphate (n-C16:0) → 2 H+ + Hexadecanoate (n-C16:0) + Phosphate  (cytosol)
   Genes: WP_050725719.1

12. 2-acyl-glycerophospho-ethanolamine acyltransferase (n-C16:0), EC 2.3.1.40
   2-Acyl-sn-glycero-3-phosphoethanolamine (n-C16:0) + ATP + Hexadecanoate (n-C16:0) → AMP + Phosphatidylethanolamine (dihexadecanoyl, n-C16:0) + Diphosphate  (cytosol)
   Genes: WP_050727278.1 or WP_082343310.1

13. Acyl-(acyl carrier protein):phosphate acyltransferase (C16:1)
   H+ + Cis-hexadec-9-enoyl-[acyl-carrier protein] (n-C16:1) + Phosphate → Acyl carrier protein + Hexadecanoyl-phosphate (n-C16:1)  (cytosol)
   Genes: WP_050725587.1

14. Acylphosphatase (C16:1)
   H2O + Hexadecanoyl-phosphate (n-C16:1) → 2 H+ + Hexadecenoate (n-C16:1) + Phosphate  (cytosol)
   Genes: WP_050725719.1

15. Acyl-(acyl carrier protein):phosphate acyltransferase (C18:0)
   H+ + Octadecanoyl-ACP (n-C18:0ACP) + Phosphate → Acyl carrier protein + Octadecanoyl-phosphate (n-C18:0)  (cytosol)
   Genes: WP_050725587.1

16. Acylphosphatase (C18:0)
   H2O + Octadecanoyl-phosphate (n-C18:0) → 2 H+ + Octadecanoate (n-C18:0) + Phosphate  (cytosol)
   Genes: WP_050725719.1

17. 2-acyl-glycerophospho-ethanolamine acyltransferase (n-C18:0), EC 2.3.1.40
   2-Acyl-sn-glycero-3-phosphoethanolamine (n-C18:0) + ATP + Octadecanoate (n-C18:0) → AMP + Phosphatidylethanolamine (dioctadecanoyl, n-C18:0) + Diphosphate  (cytosol)
   Genes: WP_050727278.1 or WP_082343310.1

18. 2-acyl-glycerophospho-glycerol acyltransferase (n-C18:0)
   2-Acyl-sn-glycero-3-phosphoglycerol (n-C18:0) + ATP + Octadecanoate (n-C18:0) → AMP + Phosphatidylglycerol (dioctadecanoyl, n-C18:0) + Diphosphate  (cytosol)
   Genes: WP_050727278.1 or WP_082343310.1

19. Acyl-(acyl carrier protein):phosphate acyltransferase (C18:1)
   H+ + Cis-octadec-11-enoyl-[acyl-carrier protein] (n-C18:1) + Phosphate → Acyl carrier protein + Octadecanoyl-phosphate (n-C18:1)  (cytosol)
   Genes: WP_050725587.1

20. Acylphosphatase (C18:1)
   H2O + Octadecanoyl-phosphate (n-C18:1) → 2 H+ + Octadecenoate (n-C18:1) + Phosphate  (cytosol)
   Genes: WP_050725719.1

21. 2-acyl-glycerophospho-ethanolamine acyltransferase (n-C18:1)
   2-Acyl-sn-glycero-3-phosphoethanolamine (n-C18:1) + ATP + Octadecenoate (n-C18:1) → AMP + Phosphatidylethanolamine (dioctadec-11-enoyl, n-C18:1) + Diphosphate  (cytosol)
   Genes: WP_050727278.1 or WP_082343310.1

22. Diacylglycerol kinase (n-C12:0)
   1,2-Diacyl-sn-glycerol (didodecanoyl, n-C12:0) + ATP → ADP + H+ + 1,2-didodecanoyl-sn-glycerol 3-phosphate  (cytosol)
   Genes: WP_050724424.1 or WP_082342904.1

23. CDP-diacylglycerol synthetase (n-C12:0), EC 2.7.7.41
   CTP + H+ + 1,2-didodecanoyl-sn-glycerol 3-phosphate → CDP-1,2-didodecanoylglycerol + Diphosphate  (cytosol)
   Genes: WP_050725684.1

24. Phosphatidylglycerol synthase (n-C12:0), EC 2.7.8.5
   CDP-1,2-didodecanoylglycerol + Glycerol 3-phosphate → CMP + H+ + Phosphatidylglycerophosphate (didodecanoyl, n-C12:0)  (cytosol)
   Genes: WP_050724969.1 or WP_050725383.1

25. Phosphatidylglycerol phosphate phosphatase (n-C14:0), EC 3.1.3.27
   H2O + Phosphatidylglycerophosphate (didodecanoyl, n-C12:0) → Phosphatidylglycerol (didodecanoyl, n-C12:0) + Phosphate  (cytosol)
   Genes: WP_082343059.1

26. Phosphatidylserine syntase (n-C12:0), EC 2.7.8.8
   CDP-1,2-didodecanoylglycerol + L-Serine → CMP + H+ + Phosphatidylserine (didodecanoyl, n-C12:0)  (cytosol)
   Genes: WP_082343058.1

27. Phosphatidylserine decarboxylase (n-C12:0), EC 4.1.1.65
   H+ + Phosphatidylserine (didodecanoyl, n-C12:0) → CO2 + Phosphatidylethanolamine (didodecanoyl, n-C12:0)  (cytosol)
   Genes: WP_050725841.1 or WP_050727150.1

28. Diacylglycerol kinase (n-C14:0)
   1,2-Diacyl-sn-glycerol (ditetradecanoyl, n-C14:0) + ATP → ADP + H+ + 1,2-ditetradecanoyl-sn-glycerol 3-phosphate  (cytosol)
   Genes: WP_050724424.1 or WP_082342904.1

29. CDP-diacylglycerol synthetase (n-C14:0), EC 2.7.7.41
   CTP + H+ + 1,2-ditetradecanoyl-sn-glycerol 3-phosphate → CDP-1,2-ditetradecanoylglycerol + Diphosphate  (cytosol)
   Genes: WP_050725684.1

30. Phosphatidylglycerol synthase (n-C14:0)
   CDP-1,2-ditetradecanoylglycerol + Glycerol 3-phosphate → CMP + H+ + Phosphatidylglycerophosphate (ditetradecanoyl, n-C14:0)  (cytosol)
   Genes: WP_050724969.1 or WP_050725383.1

31. Phosphatidylglycerol phosphate phosphatase (n-C14:0)
   H2O + Phosphatidylglycerophosphate (ditetradecanoyl, n-C14:0) → Phosphatidylglycerol (ditetradecanoyl, n-C14:0) + Phosphate  (cytosol)
   Genes: WP_082343059.1

32. Phosphatidylserine syntase (n-C14:0)
   CDP-1,2-ditetradecanoylglycerol + L-Serine → CMP + H+ + Phosphatidylserine (ditetradecanoyl, n-C14:0)  (cytosol)
   Genes: WP_082343058.1

33. Phosphatidylserine decarboxylase (n-C14:0)
   H+ + Phosphatidylserine (ditetradecanoyl, n-C14:0) → CO2 + Phosphatidylethanolamine (ditetradecanoyl, n-C14:0)  (cytosol)
   Genes: WP_050725841.1 or WP_050727150.1

34. Diacylglycerol kinase (n-C14:1)
   1,2-Diacyl-sn-glycerol (ditetradec-7-enoyl, n-C14:1) + ATP → ADP + H+ + 1,2-ditetradec-7-enoyl-sn-glycerol 3-phosphate  (cytosol)
   Genes: WP_050724424.1

35. CDP-diacylglycerol synthetase (n-C14:1), EC 2.7.7.41
   CTP + H+ + 1,2-ditetradec-7-enoyl-sn-glycerol 3-phosphate → CDP-1,2-ditetradec-7-enoylglycerol + Diphosphate  (cytosol)
   Genes: WP_050725684.1

36. Phosphatidylglycerol synthase (n-C14:1)
   CDP-1,2-ditetradec-7-enoylglycerol + Glycerol 3-phosphate → CMP + H+ + Phosphatidylglycerophosphate (ditetradec-7-enoyl, n-C14:1)  (cytosol)
   Genes: WP_050724969.1 or WP_050725383.1

37. Phosphatidylglycerol phosphate phosphatase (n-C14:1)
   H2O + Phosphatidylglycerophosphate (ditetradec-7-enoyl, n-C14:1) → Phosphatidylglycerol (ditetradec-7-enoyl, n-C14:1) + Phosphate  (cytosol)
   Genes: WP_082343059.1

38. Phosphatidylserine syntase (n-C14:1)
   CDP-1,2-ditetradec-7-enoylglycerol + L-Serine → CMP + H+ + Phosphatidylserine (ditetradec-7-enoyl, n-C14:1)  (cytosol)
   Genes: WP_082343058.1

39. Phosphatidylserine decarboxylase (n-C14:1)
   H+ + Phosphatidylserine (ditetradec-7-enoyl, n-C14:1) → CO2 + Phosphatidylethanolamine (ditetradec-7-enoyl, n-C14:1)  (cytosol)
   Genes: WP_050725841.1 or WP_050727150.1

40. Diacylglycerol kinase (n-C16:0), EC 2.7.1.107
   1,2-Diacyl-sn-glycerol (dihexadecanoyl, n-C16:0) + ATP → ADP + H+ + 1,2-dihexadecanoyl-sn-glycerol 3-phosphate  (cytosol)
   Genes: WP_050724424.1 or WP_082342904.1

41. CDP-diacylglycerol synthetase (n-C16:0), EC 2.7.7.41
   CTP + H+ + 1,2-dihexadecanoyl-sn-glycerol 3-phosphate → CDP-1,2-dihexadecanoylglycerol + Diphosphate  (cytosol)
   Genes: WP_050725684.1

42. Phosphatidylglycerol synthase (n-C16:0), EC 2.7.8.5
   CDP-1,2-dihexadecanoylglycerol + Glycerol 3-phosphate → CMP + H+ + Phosphatidylglycerophosphate (dihexadecanoyl, n-C16:0)  (cytosol)
   Genes: WP_050724969.1 or WP_050725383.1

43. Phosphatidylglycerol phosphate phosphatase (n-C16:0), EC 3.1.3.27
   H2O + Phosphatidylglycerophosphate (dihexadecanoyl, n-C16:0) → Phosphatidylglycerol (dihexadecanoyl, n-C16:0) + Phosphate  (cytosol)
   Genes: WP_082343059.1

44. Phosphatidylserine syntase (n-C16:0), EC 2.7.8.8
   CDP-1,2-dihexadecanoylglycerol + L-Serine → CMP + H+ + Phosphatidylserine (dihexadecanoyl, n-C16:0)  (cytosol)
   Genes: WP_082343058.1

45. Phosphatidylserine decarboxylase (n-C16:0), EC 4.1.1.65
   H+ + Phosphatidylserine (dihexadecanoyl, n-C16:0) → CO2 + Phosphatidylethanolamine (dihexadecanoyl, n-C16:0)  (cytosol)
   Genes: WP_050725841.1 or WP_050727150.1

46. Diacylglycerol kinase (n-C16:1)
   1,2-Diacyl-sn-glycerol (dihexadec-9-enoyl, n-C16:1) + ATP → ADP + H+ + 1,2-dihexadec-9-enoyl-sn-glycerol 3-phosphate  (cytosol)
   Genes: WP_050724424.1 or WP_082342904.1

47. CDP-diacylglycerol synthetase (n-C16:1), EC 2.7.7.41
   CTP + H+ + 1,2-dihexadec-9-enoyl-sn-glycerol 3-phosphate → CDP-1,2-dihexadec-9-enoylglycerol + Diphosphate  (cytosol)
   Genes: WP_050725684.1

48. Phosphatidylglycerol synthase (n-C16:1), EC 2.7.8.5
   CDP-1,2-dihexadec-9-enoylglycerol + Glycerol 3-phosphate → CMP + H+ + Phosphatidylglycerophosphate (dihexadec-9-enoyl, n-C16:1)  (cytosol)
   Genes: WP_050724969.1 or WP_050725383.1

49. Phosphatidylglycerol phosphate phosphatase (n-C16:1), EC 3.1.3.27
   H2O + Phosphatidylglycerophosphate (dihexadec-9-enoyl, n-C16:1) → Phosphatidylglycerol (dihexadec-9-enoyl, n-C16:1) + Phosphate  (cytosol)
   Genes: WP_082343059.1

50. Phosphatidylserine syntase (n-C16:1), EC 2.7.8.8
   CDP-1,2-dihexadec-9-enoylglycerol + L-Serine → CMP + H+ + Phosphatidylserine (dihexadec-9-enoyl, n-C16:1)  (cytosol)
   Genes: WP_082343058.1

51. Phosphatidylserine decarboxylase (n-C16:1), EC 4.1.1.65
   H+ + Phosphatidylserine (dihexadec-9-enoyl, n-C16:1) → CO2 + Phosphatidylethanolamine (dihexadec-9enoyl, n-C16:1)  (cytosol)
   Genes: WP_050725841.1 or WP_050727150.1

52. Diacylglycerol kinase (n-C18:0)
   1,2-Diacyl-sn-glycerol (dioctadecanoyl, n-C18:0) + ATP → ADP + H+ + 1,2-dioctadecanoyl-sn-glycerol 3-phosphate  (cytosol)
   Genes: WP_050724424.1 or WP_082342904.1

53. CDP-diacylglycerol synthetase (n-C18:0), EC 2.7.7.41
   CTP + H+ + 1,2-dioctadecanoyl-sn-glycerol 3-phosphate → CDP-1,2-dioctadecanoylglycerol + Diphosphate  (cytosol)
   Genes: WP_050725684.1

54. Phosphatidylglycerol synthase (n-C18:0), EC 2.7.8.5
   CDP-1,2-dioctadecanoylglycerol + Glycerol 3-phosphate → CMP + H+ + Phosphatidylglycerophosphate (dioctadecanoyl, n-C18:0)  (cytosol)
   Genes: WP_050724969.1 or WP_050725383.1

55. Phosphatidylglycerol phosphate phosphatase (n-C18:0), EC 3.1.3.27
   H2O + Phosphatidylglycerophosphate (dioctadecanoyl, n-C18:0) → Phosphatidylglycerol (dioctadecanoyl, n-C18:0) + Phosphate  (cytosol)
   Genes: WP_082343059.1

56. Phosphatidylserine syntase (n-C18:0), EC 2.7.8.8
   CDP-1,2-dioctadecanoylglycerol + L-Serine → CMP + H+ + Phosphatidylserine (dioctadecanoyl, n-C18:0)  (cytosol)
   Genes: WP_082343058.1

57. Phosphatidylserine decarboxylase (n-C18:0), EC 4.1.1.65
   H+ + Phosphatidylserine (dioctadecanoyl, n-C18:0) → CO2 + Phosphatidylethanolamine (dioctadecanoyl, n-C18:0)  (cytosol)
   Genes: WP_050725841.1 or WP_050727150.1

58. Diacylglycerol kinase (n-C18:1)
   1,2-Diacyl-sn-glycerol (dioctadec-11-enoyl, n-C18:1) + ATP → ADP + H+ + 1,2-dioctadec-11-enoyl-sn-glycerol 3-phosphate  (cytosol)
   Genes: WP_050724424.1 or WP_082342904.1

59. CDP-diacylglycerol synthetase (n-C18:1), EC 2.7.7.41
   CTP + H+ + 1,2-dioctadec-11-enoyl-sn-glycerol 3-phosphate → CDP-1,2-dioctadec-11-enoylglycerol + Diphosphate  (cytosol)
   Genes: WP_050725684.1

60. Phosphatidylglycerol synthase (n-C18:1), EC 2.7.8.5
   CDP-1,2-dioctadec-11-enoylglycerol + Glycerol 3-phosphate → CMP + H+ + Phosphatidylglycerophosphate (dioctadec-11-enoyl, n-C18:1)  (cytosol)
   Genes: WP_050724969.1 or WP_050725383.1

61. Phosphatidylglycerol phosphate phosphatase (n-C18:1), EC 3.1.3.27
   H2O + Phosphatidylglycerophosphate (dioctadec-11-enoyl, n-C18:1) → Phosphatidylglycerol (dioctadec-11-enoyl, n-C18:1) + Phosphate  (cytosol)
   Genes: WP_082343059.1

62. Phosphatidylserine syntase (n-C18:1), EC 2.7.8.8
   CDP-1,2-dioctadec-11-enoylglycerol + L-Serine → CMP + H+ + Phosphatidylserine (dioctadec-11-enoyl, n-C18:1)  (cytosol)
   Genes: WP_082343058.1

63. Phosphatidylserine decarboxylase (n-C18:1), EC 4.1.1.65
   H+ + Phosphatidylserine (dioctadec-11-enoyl, n-C18:1) → CO2 + Phosphatidylethanolamine (dioctadec-11-enoyl, n-C18:1)  (cytosol)
   Genes: WP_050725841.1 or WP_050727150.1

64. Lysophospholipase L2 (2-acylglycerophosphoethanolamine, n-C12:0)
   2-Acyl-sn-glycero-3-phosphoethanolamine (n-C12:0) + H2O → Dodecanoate (n-C12:0) + Sn-Glycero-3-phosphoethanolamine + H+  (cytosol)

65. Glycerophosphodiester phosphodiesterase (Glycerophosphoethanolamine), EC 3.1.4.46
   Sn-Glycero-3-phosphoethanolamine + H2O → Ethanolamine + Glycerol 3-phosphate + H+  (cytosol)
   Genes: WP_050726640.1 or WP_082342604.1

66. Glycerol-3-phosphate acyltransferase (C12:0), EC 2.3.1.15
   Dodecanoyl-ACP (n-C12:0ACP) + Glycerol 3-phosphate → 1-dodecanoyl-sn-glycerol 3-phosphate + Acyl carrier protein  (cytosol)
   Genes: WP_050724440.1

67. 1-tetradecanoyl-sn-glycerol 3-phosphate O-acyltransferase (n-C12:0), EC 2.3.1.51
   1-dodecanoyl-sn-glycerol 3-phosphate + Dodecanoyl-ACP (n-C12:0ACP) → Acyl carrier protein + 1,2-didodecanoyl-sn-glycerol 3-phosphate  (cytosol)
   Genes: WP_050724242.1 or WP_050724336.1

68. Glycerol-3-phosphate acyltransferase (C14:0), EC 2.3.1.15
   Glycerol 3-phosphate + Myristoyl-ACP (n-C14:0ACP) → 1-tetradecanoyl-sn-glycerol 3-phosphate + Acyl carrier protein  (cytosol)
   Genes: WP_050724440.1

69. 1-tetradecanoyl-sn-glycerol 3-phosphate O-acyltransferase (n-C14:0), EC 2.3.1.51
   1-tetradecanoyl-sn-glycerol 3-phosphate + Myristoyl-ACP (n-C14:0ACP) → Acyl carrier protein + 1,2-ditetradecanoyl-sn-glycerol 3-phosphate  (cytosol)
   Genes: WP_050724242.1 or WP_050724336.1

70. Glycerol-3-phosphate acyltransferase (C14:1), EC 2.3.1.15
   Glycerol 3-phosphate + Cis-tetradec-7-enoyl-[acyl-carrier protein] (n-C14:1) → 1-tetradec-7-enoyl-sn-glycerol 3-phosphate + Acyl carrier protein  (cytosol)
   Genes: WP_050724440.1

71. 1-tetradec-7-enoyl-sn-glycerol 3-phosphate O-acyltransferase (n-C14:1), EC 2.3.1.51
   1-tetradec-7-enoyl-sn-glycerol 3-phosphate + Cis-tetradec-7-enoyl-[acyl-carrier protein] (n-C14:1) → Acyl carrier protein + 1,2-ditetradec-7-enoyl-sn-glycerol 3-phosphate  (cytosol)
   Genes: WP_050724336.1

72. Glycerol-3-phosphate acyltransferase (C16:0), EC 2.3.1.15
   Glycerol 3-phosphate + Palmitoyl-ACP (n-C16:0ACP) → 1-hexadecanoyl-sn-glycerol 3-phosphate + Acyl carrier protein  (cytosol)
   Genes: WP_050724440.1

73. 1-hexadecanoyl-sn-glycerol 3-phosphate O-acyltransferase (n-C16:0), EC 2.3.1.51
   1-hexadecanoyl-sn-glycerol 3-phosphate + Palmitoyl-ACP (n-C16:0ACP) → Acyl carrier protein + 1,2-dihexadecanoyl-sn-glycerol 3-phosphate  (cytosol)
   Genes: WP_050724242.1 or WP_050724336.1 or WP_050724841.1 or WP_050727279.1 or WP_082343199.1

74. Glycerol-3-phosphate acyltransferase (C16:1), EC 2.3.1.15
   Glycerol 3-phosphate + Cis-hexadec-9-enoyl-[acyl-carrier protein] (n-C16:1) → 1-hexadec-9-enoyl-sn-glycerol 3-phosphate + Acyl carrier protein  (cytosol)
   Genes: WP_050724440.1

75. 1-hexadec-7-enoyl-sn-glycerol 3-phosphate O-acyltransferase (n-C16:1), EC 2.3.1.51
   1-hexadec-9-enoyl-sn-glycerol 3-phosphate + Cis-hexadec-9-enoyl-[acyl-carrier protein] (n-C16:1) → Acyl carrier protein + 1,2-dihexadec-9-enoyl-sn-glycerol 3-phosphate  (cytosol)
   Genes: WP_050724242.1 or WP_050724336.1 or WP_082343199.1

76. Glycerol-3-phosphate acyltransferase (C18:0), EC 2.3.1.15
   Glycerol 3-phosphate + Octadecanoyl-ACP (n-C18:0ACP) → 1-octadecanoyl-sn-glycerol 3-phosphate + Acyl carrier protein  (cytosol)
   Genes: WP_050724440.1

77. 1-octadecanoyl-sn-glycerol 3-phosphate O-acyltransferase (n-C18:0), EC 2.3.1.51
   1-octadecanoyl-sn-glycerol 3-phosphate + Octadecanoyl-ACP (n-C18:0ACP) → Acyl carrier protein + 1,2-dioctadecanoyl-sn-glycerol 3-phosphate  (cytosol)
   Genes: WP_050724242.1 or WP_050724336.1 or WP_082343199.1

78. Glycerol-3-phosphate acyltransferase (C18:1), EC 2.3.1.15
   Glycerol 3-phosphate + Cis-octadec-11-enoyl-[acyl-carrier protein] (n-C18:1) → 1-octadec-11-enoyl-sn-glycerol 3-phosphate + Acyl carrier protein  (cytosol)
   Genes: WP_050724440.1

79. 1-octadec-7-enoyl-sn-glycerol 3-phosphate O-acyltransferase (n-C18:1), EC 2.3.1.51
   1-octadec-11-enoyl-sn-glycerol 3-phosphate + Cis-octadec-11-enoyl-[acyl-carrier protein] (n-C18:1) → Acyl carrier protein + 1,2-dioctadec-11-enoyl-sn-glycerol 3-phosphate  (cytosol)
   Genes: WP_050724242.1 or WP_050724336.1 or WP_082343199.1

80. Glycerol-3-phosphate dehydrogenase (NAD), EC 1.1.1.94
   Glycerol 3-phosphate + Nicotinamide adenine dinucleotide ⇌ Dihydroxyacetone phosphate + H+ + Nicotinamide adenine dinucleotide - reduced  (cytosol)
   Genes: WP_050726471.1

81. Lysophospholipase L2 (2-acylglycerophosphoethanolamine, n-C14:0)
   2-Acyl-sn-glycero-3-phosphoethanolamine (n-C14:0) + H2O → Sn-Glycero-3-phosphoethanolamine + H+ + Tetradecanoate (n-C14:0)  (cytosol)

82. Lysophospholipase L2 (2-acylglycerophosphoethanolamine, n-C14:1)
   2-Acyl-sn-glycero-3-phosphoethanolamine (n-C14:1) + H2O → Sn-Glycero-3-phosphoethanolamine + H+ + Tetradecenoate (n-C14:1)  (cytosol)

83. Lysophospholipase L2 (2-acylglycerophosphoethanolamine, n-C16:0), EC 3.1.1.5
   2-Acyl-sn-glycero-3-phosphoethanolamine (n-C16:0) + H2O → Sn-Glycero-3-phosphoethanolamine + H+ + Hexadecanoate (n-C16:0)  (cytosol)
   Genes: WP_082342806.1

84. Lysophospholipase L2 (2-acylglycerophosphoethanolamine, n-C16:1)
   2-Acyl-sn-glycero-3-phosphoethanolamine (n-C16:1) + H2O → Sn-Glycero-3-phosphoethanolamine + H+ + Hexadecenoate (n-C16:1)  (cytosol)

85. Lysophospholipase L2 (2-acylglycerophosphoethanolamine, n-C18:0), EC 3.1.1.5
   2-Acyl-sn-glycero-3-phosphoethanolamine (n-C18:0) + H2O → Sn-Glycero-3-phosphoethanolamine + H+ + Octadecanoate (n-C18:0)  (cytosol)
   Genes: WP_082342806.1

86. Lysophospholipase L2 (2-acylglycerophosphoethanolamine, n-C18:1)
   2-Acyl-sn-glycero-3-phosphoethanolamine (n-C18:1) + H2O → Sn-Glycero-3-phosphoethanolamine + H+ + Octadecenoate (n-C18:1)  (cytosol)

87. Lysophospholipase L2 (2-acylglycerophosphoglycerol, n-C18:0)
   2-Acyl-sn-glycero-3-phosphoglycerol (n-C18:0) + H2O → Glycerophosphoglycerol + H+ + Octadecanoate (n-C18:0)  (cytosol)

88. Glycerophosphodiester phosphodiesterase (Glycerophosphoglycerol), EC 3.1.4.46
   Glycerophosphoglycerol + H2O → Glycerol + Glycerol 3-phosphate + H+  (cytosol)
   Genes: WP_050726640.1

89. Phosphatidate phosphatase (periplasmic, n-C18:0)
   H2O + 1,2-dioctadecanoyl-sn-glycerol 3-phosphate → 1,2-Diacyl-sn-glycerol (dioctadecanoyl, n-C18:0) + Phosphate  (periplasm)

90. Phosphatidylglycerol phosphate phosphatase (periplasm, n-C14:0), EC 3.1.3.27
   H2O + Phosphatidylglycerophosphate (didodecanoyl, n-C12:0) → Phosphatidylglycerol (didodecanoyl, n-C12:0) + Phosphate  (periplasm)
   Genes: WP_082343059.1

91. Cardiolipin synthase (periplasmic, n-C12:0)
   2 Phosphatidylglycerol (didodecanoyl, n-C12:0) ⇌ Cardiolipin (tetradodecanoyl, n-C12:0) + Glycerol  (periplasm)
   Genes: WP_050725398.1

92. Cardiolipin hydrolase (periplasm, n-C12:0)
   Cardiolipin (tetradodecanoyl, n-C12:0) + H2O → H+ + 1,2-didodecanoyl-sn-glycerol 3-phosphate + Phosphatidylglycerol (didodecanoyl, n-C12:0)  (periplasm)

93. Phosphatidate phosphatase (periplasmic, n-C12:0)
   H2O + 1,2-didodecanoyl-sn-glycerol 3-phosphate → 1,2-Diacyl-sn-glycerol (didodecanoyl, n-C12:0) + Phosphate  (periplasm)

94. Cardiolipin synthase (periplasmic, n-C14:0)
   2 Phosphatidylglycerol (ditetradecanoyl, n-C14:0) ⇌ Cardiolipin (tetratetradecanoyl, n-C14:0) + Glycerol  (periplasm)
   Genes: WP_050725398.1

95. Cardiolipin hydrolase (periplasm, n-C14:0)
   Cardiolipin (tetratetradecanoyl, n-C14:0) + H2O → H+ + 1,2-ditetradecanoyl-sn-glycerol 3-phosphate + Phosphatidylglycerol (ditetradecanoyl, n-C14:0)  (periplasm)

96. Phosphatidate phosphatase (periplasmic, n-C14:0)
   H2O + 1,2-ditetradecanoyl-sn-glycerol 3-phosphate → 1,2-Diacyl-sn-glycerol (ditetradecanoyl, n-C14:0) + Phosphate  (periplasm)

97. Cardiolipin synthase (periplasmic, n-C14:1)
   2 Phosphatidylglycerol (ditetradec-7-enoyl, n-C14:1) ⇌ Cardiolipin (tetratetradec-7-enoyl, n-C14:1) + Glycerol  (periplasm)
   Genes: WP_050725398.1

98. Cardiolipin hydrolase (periplasm, n-C14:1)
   Cardiolipin (tetratetradec-7-enoyl, n-C14:1) + H2O → H+ + 1,2-ditetradec-7-enoyl-sn-glycerol 3-phosphate + Phosphatidylglycerol (ditetradec-7-enoyl, n-C14:1)  (periplasm)

99. Phosphatidate phosphatase (periplasmic, n-C14:1)
   H2O + 1,2-ditetradec-7-enoyl-sn-glycerol 3-phosphate → 1,2-Diacyl-sn-glycerol (ditetradec-7-enoyl, n-C14:1) + Phosphate  (periplasm)

100. Cardiolipin synthase (periplasmic, n-C16:0)
   2 Phosphatidylglycerol (dihexadecanoyl, n-C16:0) ⇌ Cardiolipin (tetrahexadecanoyl, n-C16:0) + Glycerol  (periplasm)
   Genes: WP_050725398.1

101. Cardiolipin hydrolase (periplasm, n-C16:0)
   Cardiolipin (tetrahexadecanoyl, n-C16:0) + H2O → H+ + 1,2-dihexadecanoyl-sn-glycerol 3-phosphate + Phosphatidylglycerol (dihexadecanoyl, n-C16:0)  (periplasm)

102. Phosphatidate phosphatase (periplasmic, n-C16:0), EC 3.1.3.4
   H2O + 1,2-dihexadecanoyl-sn-glycerol 3-phosphate → 1,2-Diacyl-sn-glycerol (dihexadecanoyl, n-C16:0) + Phosphate  (periplasm)

103. Phospholipase A2 (phosphatidate, n-C16:0) (periplasm), EC 3.1.1.4
   H2O + 1,2-dihexadecanoyl-sn-glycerol 3-phosphate → 1-hexadecanoyl-sn-glycerol 3-phosphate + H+ + Hexadecanoate (n-C16:0)  (periplasm)

104. Lysophospholipase L1 (2-acylglycerophosphotidate, n-C16:0) (periplasm), EC 3.1.1.5
   1-hexadecanoyl-sn-glycerol 3-phosphate + H2O → Glycerol 3-phosphate + H+ + Hexadecanoate (n-C16:0)  (periplasm)

105. Cardiolipin synthase (periplasmic, n-C16:1)
   2 Phosphatidylglycerol (dihexadec-9-enoyl, n-C16:1) ⇌ Cardiolipin (tetrahexadec-9-enoyl, n-C16:1) + Glycerol  (periplasm)
   Genes: WP_050725398.1

106. Cardiolipin hydrolase (periplasm, n-C16:1)
   Cardiolipin (tetrahexadec-9-enoyl, n-C16:1) + H2O → H+ + 1,2-dihexadec-9-enoyl-sn-glycerol 3-phosphate + Phosphatidylglycerol (dihexadec-9-enoyl, n-C16:1)  (periplasm)

107. Phosphatidate phosphatase (periplasmic, n-C16:1)
   H2O + 1,2-dihexadec-9-enoyl-sn-glycerol 3-phosphate → 1,2-Diacyl-sn-glycerol (dihexadec-9-enoyl, n-C16:1) + Phosphate  (periplasm)

108. Cardiolipin synthase (periplasmic, n-C18:1)
   2 Phosphatidylglycerol (dioctadec-11-enoyl, n-C18:1) ⇌ Cardiolipin (tetraoctadec-11-enoyl, n-C18:1) + Glycerol  (periplasm)
   Genes: WP_050725398.1

109. Cardiolipin hydrolase (periplasm, n-C18:1)
   Cardiolipin (tetraoctadec-11-enoyl, n-C18:1) + H2O → H+ + 1,2-dioctadec-11-enoyl-sn-glycerol 3-phosphate + Phosphatidylglycerol (dioctadec-11-enoyl, n-C18:1)  (periplasm)

110. Phosphatidate phosphatase (periplasmic, n-C18:1)
   H2O + 1,2-dioctadec-11-enoyl-sn-glycerol 3-phosphate → 1,2-Diacyl-sn-glycerol (dioctadec-11-enoyl, n-C18:1) + Phosphate  (periplasm)

111. Phospholipase A2 (phosphatidate, n-C18:1) (periplasm)
   H2O + 1,2-dioctadec-11-enoyl-sn-glycerol 3-phosphate → 1-octadec-11-enoyl-sn-glycerol 3-phosphate + H+ + Octadecenoate (n-C18:1)  (periplasm)

112. Lysophospholipase L1 (2-acylglycerophosphotidate, n-C18:1) (periplasm)
   1-octadec-11-enoyl-sn-glycerol 3-phosphate + H2O → Glycerol 3-phosphate + H+ + Octadecenoate (n-C18:1)  (periplasm)

113. Phosphatidylglycerol phosphate phosphatase (periplasm, n-C14:0)
   H2O + Phosphatidylglycerophosphate (ditetradecanoyl, n-C14:0) → Phosphatidylglycerol (ditetradecanoyl, n-C14:0) + Phosphate  (periplasm)
   Genes: WP_082343059.1

114. Phosphatidylglycerol phosphate phosphatase (periplasm, n-C14:1)
   H2O + Phosphatidylglycerophosphate (ditetradec-7-enoyl, n-C14:1) → Phosphatidylglycerol (ditetradec-7-enoyl, n-C14:1) + Phosphate  (periplasm)
   Genes: WP_082343059.1

115. Phosphatidylglycerol phosphate phosphatase (periplasm, n-C16:0), EC 3.1.3.27
   H2O + Phosphatidylglycerophosphate (dihexadecanoyl, n-C16:0) → Phosphatidylglycerol (dihexadecanoyl, n-C16:0) + Phosphate  (periplasm)
   Genes: WP_082343059.1

116. Phosphatidylglycerol phosphate phosphatase (periplasm, n-C16:1), EC 3.1.3.27
   H2O + Phosphatidylglycerophosphate (dihexadec-9-enoyl, n-C16:1) → Phosphatidylglycerol (dihexadec-9-enoyl, n-C16:1) + Phosphate  (periplasm)
   Genes: WP_082343059.1

117. Phosphatidylglycerol phosphate phosphatase (periplasm, n-C18:0), EC 3.1.3.27
   H2O + Phosphatidylglycerophosphate (dioctadecanoyl, n-C18:0) → Phosphatidylglycerol (dioctadecanoyl, n-C18:0) + Phosphate  (periplasm)
   Genes: WP_082343059.1

118. Phospholipase A1 (phosphatidylglycerol, n-C18:0) (periplasm)
   H2O + Phosphatidylglycerol (dioctadecanoyl, n-C18:0) → 2-Acyl-sn-glycero-3-phosphoglycerol (n-C18:0) + H+ + Octadecanoate (n-C18:0)  (periplasm)

119. Phosphatidylglycerol phosphate phosphatase (periplasm, n-C18:1), EC 3.1.3.27
   H2O + Phosphatidylglycerophosphate (dioctadec-11-enoyl, n-C18:1) → Phosphatidylglycerol (dioctadec-11-enoyl, n-C18:1) + Phosphate  (periplasm)
   Genes: WP_082343059.1

120. Phospholipase A1 (phosphatidylethanolamine, n-C12:0) (periplasm)
   H2O + Phosphatidylethanolamine (didodecanoyl, n-C12:0) → 2-Acyl-sn-glycero-3-phosphoethanolamine (n-C12:0) + Dodecanoate (n-C12:0) + H+  (periplasm)

121. Phospholipase A1 (phosphatidylethanolamine, n-C14:0) (periplasm)
   H2O + Phosphatidylethanolamine (ditetradecanoyl, n-C14:0) → 2-Acyl-sn-glycero-3-phosphoethanolamine (n-C14:0) + H+ + Tetradecanoate (n-C14:0)  (periplasm)

122. Phospholipase A1 (phosphatidylethanolamine, n-C14:1) (periplasm)
   H2O + Phosphatidylethanolamine (ditetradec-7-enoyl, n-C14:1) → 2-Acyl-sn-glycero-3-phosphoethanolamine (n-C14:1) + H+ + Tetradecenoate (n-C14:1)  (periplasm)

123. Phospholipase A1 (phosphatidylethanolamine, n-C16:0) (periplasm), EC 3.1.1.32
   H2O + Phosphatidylethanolamine (dihexadecanoyl, n-C16:0) → 2-Acyl-sn-glycero-3-phosphoethanolamine (n-C16:0) + H+ + Hexadecanoate (n-C16:0)  (periplasm)

124. Phospholipase A1 (phosphatidylethanolamine, n-C16:1) (periplasm)
   H2O + Phosphatidylethanolamine (dihexadec-9enoyl, n-C16:1) → 2-Acyl-sn-glycero-3-phosphoethanolamine (n-C16:1) + H+ + Hexadecenoate (n-C16:1)  (periplasm)

125. Phospholipase A1 (phosphatidylethanolamine, n-C18:0) (periplasm), EC 3.1.1.32
   H2O + Phosphatidylethanolamine (dioctadecanoyl, n-C18:0) → 2-Acyl-sn-glycero-3-phosphoethanolamine (n-C18:0) + H+ + Octadecanoate (n-C18:0)  (periplasm)

126. Phospholipase A1 (phosphatidylethanolamine, n-C18:1) (periplasm)
   H2O + Phosphatidylethanolamine (dioctadec-11-enoyl, n-C18:1) → 2-Acyl-sn-glycero-3-phosphoethanolamine (n-C18:1) + H+ + Octadecenoate (n-C18:1)  (periplasm)

127. Sulfite reductase
   5 H+ + 3 Nicotinamide adenine dinucleotide - reduced + Sulfite → 3 H2O + Hydrogen sulfide + 3 Nicotinamide adenine dinucleotide  (cytosol)